Organism: Rattus norvegicus (translated from human by orthology)
Evidence: text mining, prediction, high-throughput screens or automatic expansion of pathway diagrams; not curated as such by hand

Text-mined or predicted regulation:
1. Transcription factors without a cited paper, each regulates transcription of [this gene product]: A0A0G2K7Q3, A0A8I6AMA1, A6JX14, Arid3a, Creb1, Foxo1, Hes1, Hhex, Hnf4g, Mbd1, Nr2f6, Pax8, Rara, Smad1, Sox13, Sp1, Terf1, Twist1, Zfp658 [ReMap, DoRothEA confidence D]; A0A8I5ZMQ8, A6IHU9, E2f4, Egr1, Esr1, Ets1, Fos, Spi1, Tfap2c [PAZAR, DoRothEA confidence D]; A6HTZ6, Atf3, Nfe2, Usf2 [ENCODE-proximal]; A6K7B1, Maff [HOCOMOCO, JASPAR, ReMap, DoRothEA confidence C]; Foxa1 [HOCOMOCO, JASPAR, PAZAR, DoRothEA confidence C]; Hnf4a [PAZAR, ReMap, DoRothEA confidence B]; Mitf [HOCOMOCO, JASPAR, PAZAR, ReMap, DoRothEA confidence B]

Target: Wwp2
Identifier: A0A9K3Y6T9